Methylglyoxal degradation in Brassica oleracea var. oleracea

Class: Secondary metabolite metabolism. Proteins placed by automatic annotation (unreviewed entries).

Sub-pathway: (R)-lactate from methylglyoxal
Step 1 of 2: lactoylglutathione lyase (EC 4.4.1.5). Genes: Bo6g103690 (A0A0D3CYL6), Bo8g061410 (A0A0D3DP74)
  (R)-S-lactoylglutathione = methylglyoxal + glutathione [RHEA:19069]

Not placed at a step:
Member: arogenate dehydratase (EC 4.2.1.91); prephenate dehydratase (EC 4.2.1.51). Genes: Bo5g015010 (A0A0D3C9D6)
  L-arogenate + H(+) = L-phenylalanine + CO2 + H2O [RHEA:12536]
  prephenate + H(+) = 3-phenylpyruvate + CO2 + H2O [RHEA:21648]
